A KEGG organism pathway
Organism: Agrococcus sp. SGAir0287 (Prokaryotes > Bacteria > Actinomycetota > Agrococcus)
Derived from the reference map by orthology, which does not show that the pathway is active here.

## Reaction sequence 1 (genes listed for only part of it)
1) Pyruvate => (R)-2-Methylmalate. Reaction R07399. No gene is listed for this step.
2) (R)-2-Methylmalate <=> 2-Methylmaleate. (R)-2-Methylmalate <=> 2-Methylmaleate + H2O (R03896, EC 4.2.1.35). Catalysed by 3-isopropylmalate/(R)-2-methylmalate dehydratase large subunit: leuC (C1N71_04515); 3-isopropylmalate/(R)-2-methylmalate dehydratase small subunit: leuD (C1N71_04520).
3) 2-Methylmaleate <=> D-erythro-3-Methylmalate. 2-Methylmaleate + H2O <=> D-erythro-3-Methylmalate (R03898, EC 4.2.1.35). Catalysed by 3-isopropylmalate/(R)-2-methylmalate dehydratase large subunit: leuC; 3-isopropylmalate/(R)-2-methylmalate dehydratase small subunit: leuD.
4) D-erythro-3-Methylmalate <=> 2-Oxobutanoate. 2-Oxobutanoate + CO2 + NADH + H+ <=> D-erythro-3-Methylmalate + NAD+ (R00994, EC 1.1.1.85). Catalysed by 3-isopropylmalate dehydrogenase: C1N71_04310.

## Further reactions
* Pyruvate => Parapyruvate. Parapyruvate <=> 2 Pyruvate (R00008, EC 4.1.3.17). Catalysed by 4-hydroxy-4-methyl-2-oxoglutarate aldolase: C1N71_02430.
* Pyruvate => (S)-2-Acetolactate. (S)-2-Acetolactate + CO2 <=> 2 Pyruvate (R00226, EC 2.2.1.6). Catalysed by acetolactate synthase I/II/III large subunit: C1N71_00710, C1N71_01090, C1N71_04195, C1N71_12785; acetolactate synthase I/III small subunit: C1N71_04200.
* Itaconate <=> Itaconyl-CoA. ATP + Itaconate + CoA <=> ADP + Orthophosphate + Itaconyl-CoA (R02404, EC 6.2.1.5). Catalysed by succinyl-CoA synthetase alpha subunit: C1N71_11555; succinyl-CoA synthetase beta subunit: C1N71_11560.

This pathway is C5-Branched dibasic acid metabolism - Agrococcus sp. SGAir0287.
KEGG pathway agg00660
Class: Metabolism > Carbohydrate metabolism
